One subsystem of AGORA2 Collinsella aerofaciens ERR1022416, a genome-scale metabolic model of Collinsella aerofaciens ERR1022416, version 2.01: 15 reactions and 11 genes.

- N-acetyl-D-glucosamine + ATP => N-acetyl-D-glucosamine 6-phosphate(2-) + ADP + H+ in the cytosol. N-Acetylglucosamine Kinase (EC 2.7.1.59), no gene assigned.
- N-acetyl-D-glucosamine 6-phosphate(2-) + H2O => Acetate + D-Glucosamine 6-phosphate in the cytosol. N-Acetylglucosamine-6-Phosphate Deacetylase (EC 3.5.1.25), encoded by ERR1022416.contigs.RAST.CDS.1410 or ERR1022416.contigs.RAST.CDS.1414.
- D-Glucosamine 6-phosphate + H2O => D-Fructose 6-phosphate + Ammonium in the cytosol. Glucosamine-6-Phosphate Deaminase (EC 3.5.99.6), encoded by ERR1022416.contigs.RAST.CDS.729.
- D-Fructose 6-phosphate + L-glutamine => D-Glucosamine 6-phosphate + L-glutamate in the cytosol. Glutamine-Fructose-6-Phosphate Transaminase (EC 2.6.1.16), encoded by ERR1022416.contigs.RAST.CDS.399.
- N-acetyl-D-mannosamine 6-phosphate(2-) <=> N-acetyl-D-glucosamine 6-phosphate(2-) in the cytosol. N-acetylmannosamine 6-phosphate epimerase (EC 5.1.3.9), encoded by ERR1022416.contigs.RAST.CDS.468.
- N-acetylneuraminate => N-acetyl-D-mannosamine + Pyruvate in the cytosol. N-Acetylneuraminate lyase (EC 4.1.3.3), no gene assigned.
- N-acetyl-D-mannosamine + ATP => N-acetyl-D-mannosamine 6-phosphate(2-) + ADP + H+ in the cytosol. N-Acetyl-D-Mannosamine Kinase (EC 2.7.1.60), encoded by ERR1022416.contigs.RAST.CDS.469.
- H2O + UDP-N-acetyl-alpha-D-glucosamine(2-) <=> N-acetyl-D-mannosamine + H+ + UDP in the cytosol. UDP-N-acetyl-D-glucosamine 2-epimerase (Hydrolysis) (EC 3.2.1.183, 5.1.3.14, 5.1.3.7), encoded by ERR1022416.contigs.RAST.CDS.38.
- ATP + D-Glucosamine => ADP + D-Glucosamine 6-phosphate + H+ in the cytosol. Hexokinase (D-Glucosamine:ATP) (EC 2.7.1.1, 2.7.1.8), no gene assigned.
- N-Acetyl-D-glucosamine 1-phosphate + H+ + UTP => Diphosphate + UDP-N-acetyl-alpha-D-glucosamine(2-) in the cytosol. UDP-N-Acetylglucosamine Diphosphorylase (EC 2.7.7.23), encoded by ERR1022416.contigs.RAST.CDS.1698 and ERR1022416.contigs.RAST.CDS.1698.
- UDP-N-acetyl-alpha-D-glucosamine(2-) <=> UDP-N-acetyl-D-mannosamine in the cytosol. UDP-N-acetylglucosamine 2-epimerase (EC 5.1.3.14), encoded by ERR1022416.contigs.RAST.CDS.38.
- UDP-N-acetyl-D-mannosamine + Undecaprenyl diphospho N-acetyl-glucosamine <=> N-Acetyl-beta-D-mannosaminyl-1,4-N-acetyl-D- glucosaminyldiphosphoundecaprenol + H+ + UDP in the cytosol. beta-1,4-N-acetylmannosaminyltransferase (EC 2.4.1.187), no gene assigned.
- UDP-N-acetyl-alpha-D-glucosamine(2-) <=> UDP-N-acetyl-D-galactosamine(2-) in the cytosol. UDP-N-Acetylglucosamine 4-Epimerase (EC 5.1.3.7), encoded by ERR1022416.contigs.RAST.CDS.799.
- Phosphoenolpyruvate + UDP-N-acetyl-alpha-D-glucosamine(2-) <=> phosphate + UDP-N-acetyl-3-O-(1-carboxyvinyl)-D-glucosamine in the cytosol. UDP-N-acetylglucosamine 1-carboxyvinyltransferase (EC 2.5.1.7), encoded by ERR1022416.contigs.RAST.CDS.62.
- UDP-D-galactose(2-) => UDP-D-galacto-1,4-furanose in the cytosol. UDPgalactopyranose mutase (EC 5.4.99.9), encoded by ERR1022416.contigs.RAST.CDS.871.

Subsystem: Aminosugar metabolism